Organism: Campylobacter portucalensis. Proteins placed by automatic annotation (unreviewed entries).

Sub-pathway: 5-phospho-alpha-D-ribose 1-diphosphate from D-ribose 5-phosphate (route I)
Step 1 of 1: ribose-phosphate diphosphokinase (EC 2.7.6.1). Genes: prs (F1B92_08280, A0A6L5WMC5)
  D-ribose 5-phosphate + ATP = 5-phospho-alpha-D-ribose 1-diphosphate + AMP + H(+) [RHEA:15609]

Pathway: 5-phospho-alpha-D-ribose 1-diphosphate biosynthesis (metabolic intermediate biosynthesis) in Campylobacter portucalensis.
